RNA processing > organelle machinery > RNA modification > C-to-U RNA editing > PPR-type RNA editing factor activities > RNA editing factor (ECB2/VAC1)
Pisum sativum, MapMan bin assignment (PLAZA 5.0)

Identifier: 16.11.3.3.4.42
Parent bin: RNA processing > organelle machinery > RNA modification > C-to-U RNA editing > PPR-type RNA editing factor activities

Genes assigned to this bin (1):
- Psat7g254120
